Integrated stress response (ISR) signaling pathway - Gemmobacter fulvus
KEGG pathway gfu04156
Organism: Gemmobacter fulvus (Prokaryotes > Bacteria > Alphaproteobacteria > Gemmobacter)
Genes are placed on KEGG's reference pathway by orthology. The organism may not use every step.
Class: Cellular Processes > Cell growth and death

[Genes]
  KM031_04575: tRNA-Ile [K14230]
  KM031_07805: tRNA-Met [K14230]
  KM031_08910: tRNA-Met [K14230]
  KM031_12990: tRNA-Met [K14230]
  KM031_22355: tRNA-Met [K14230]
  dnaK (KM031_10570): molecular chaperone DnaK [K04043]
  groL (KM031_05505): chaperonin GroEL [K04077; EC 5.6.1.7]
  KM031_18860: molecular chaperone GroEL [K04077; EC 5.6.1.7]
  KM031_14200: gamma-glutamylcyclotransferase [K07232; EC 4.3.2.7]
